Reactions with no subsystem in Brachybacterium phenoliresistens W13A50
Subsystem of EMBL GEMs Brachybacterium phenoliresistens W13A50, a genome-scale metabolic model of Brachybacterium phenoliresistens W13A50. It holds 19 reactions and 10 genes.

reaction | equation | compartment | EC | gene rule | PMID
ASR2: Arsenate reductase (thioredoxin) | Arsenate + Reduced thioredoxin -> Arsenite + H2O + Oxidized thioredoxin | cytosol | 1.20.4.4 | WP_038371721.1 | -
ECOAH5_2: 3 hydroxyacyl CoA dehydratase  3 hydroxydodecanoyl CoA | (S)-3-Hydroxydodecanoyl-CoA <-> H2O + Trans Dodec 2 enoyl CoA | cytosol | - | - | -
KARA1i: Acetohydroxy acid isomeroreductase | (S)-2-Acetolactate + H+ + NADPH -> (R)-2,3-Dihydroxy-3-methylbutanoate + NADP+ | cytosol | 1.1.1.86 | WP_038369989.1 | -
KAT2: 3-ketoacyl-CoA thiolase | 3-Oxohexanoyl-CoA + CoA -> Acetyl-CoA + Butanoyl-CoA | cytosol | 2.3.1.9 | WP_038371491.1 or WP_038373446.1 | -
HMGCOASi: Hydroxymethylglutaryl CoA synthase (ir) | Acetoacetyl-CoA + Acetyl-CoA + H2O -> CoA + H+ + Hydroxymethylglutaryl CoA | cytosol | 2.3.3.10 | WP_038371735.1 | -
HMGCOARi: Hydroxymethylglutaryl CoA reductase (ir) | 2 H+ + 2 NADPH + Hydroxymethylglutaryl CoA -> CoA + 2 NADP+ + R Mevalonate | cytosol | 1.1.1.34 | WP_038371734.1 | -
KAT3: 3-ketoacyl-CoA thiolase | 3-Oxooctanoyl-CoA + CoA -> Acetyl-CoA + Hexanoyl-CoA (n-C6:0CoA) | cytosol | 2.3.1.9 | WP_038371491.1 or WP_038373446.1 | -
KAT4: 3-ketoacyl-CoA thiolase | 3-Oxodecanoyl-CoA + CoA -> Acetyl-CoA + Octanoyl-CoA (n-C8:0CoA) | cytosol | 2.3.1.9 | WP_038371491.1 or WP_038373446.1 | -
KAT5: 3-ketoacyl-CoA thiolase | 3-Oxododecanoyl-CoA + CoA -> Acetyl-CoA + Decanoyl-CoA (n-C10:0CoA) | cytosol | 2.3.1.9 | WP_038371491.1 or WP_038373446.1 | -
KAT6: 3-ketoacyl-CoA thiolase | 3-Oxotetradecanoyl-CoA + CoA -> Acetyl-CoA + Dodecanoyl-CoA (n-C12:0CoA) | cytosol | 2.3.1.9 | WP_038371491.1 or WP_038373446.1 | -
KAT7: 3-ketoacyl-CoA thiolase | 3-Oxohexadecanoyl-CoA + CoA -> Acetyl-CoA + Tetradecanoyl-CoA (n-C14:0CoA) | cytosol | 2.3.1.9 | WP_038371491.1 or WP_038373446.1 | -
NCTPPRT: Nicotinate phosphoribosyltransferase | Nicotinate D-ribonucleotide + Diphosphate <-> H+ + Nicotinate + 5-Phospho-alpha-D-ribose 1-diphosphate | cytosol | - | WP_038372931.1 | -
PGM_1: Phosphoglycerate mutase | 3-Phospho-D-glycerate <-> D-Glycerate 2-phosphate | cytosol | 5.4.2.12 | WP_051486355.1 | -
PPGKr | D-Glucose 6-phosphate + H2O -> D-Glucose + Phosphate | cytosol | 3.1.3.9 | WP_038370141.1 | -
SCYSSL_1: SCYSSL | 2 Reduced glutathione + S-Sulfo-L-cysteine <-> L-Cysteine + Oxidized glutathione + H+ + Sulfite | cytosol | - | - | -
Growth: Biomass reaction | 0.000215957 10-Formyltetrahydrofolate + 0.497466 L-Alanine + 0.000215957 S-Adenosyl-L-methionine + 0.286451 L-Arginine + 0.233442 L-Asparagine + 0.233442 L-Aspartate + 52.4155 ATP + 0.00504062 Calcium + 0.00504062 Chloride + 0.000557809 CoA + 9.68419e-05 Co2+ + 0.129292 CTP + 0.000686609 Cu2+ + 0.0886878 L-Cysteine + 0.0253397 DATP + 0.0261638 DCTP + 0.0261638 DGTP + 0.0253397 DTTP + 0.000215957 FAD + 0.00650293 Fe2+ + 0.00756142 Fe3+ + 0.254849 L-Glutamine + 0.254849 L-Glutamate + 0.59329 Glycine + 0.208303 GTP + 47.0666 H2O + 0.0917461 L-Histidine + 0.281354 L-Isoleucine + 0.189029 Potassium + 0.436303 L-Leucine + 0.332324 L-Lysine + 0.148832 L-Methionine + 0.00840103 Magnesium + 0.000215957 5,10-Methylenetetrahydrofolate + 0.000669178 Mn2+ + 9.68419e-05 Menaquinol 8 + 0.00177318 NAD+ + 0.000432883 NADP+ + 0.179414 L-Phenylalanine + 0.214074 L-Proline + 0.000215957 Pyridoxal 5'-phosphate + 0.000215957 Riboflavin + 0.208977 L-Serine + 0.004201 Sulfate + 0.000215957 5,6,7,8-Tetrahydrofolate + 0.000215957 Thiamine diphosphate + 0.245675 L-Threonine + 0.0550478 L-Tryptophan + 0.133541 L-Tyrosine + 0.0968419 Undecaprenyl-diphospho-N-acetylmuramoyl-(N-acetylglucosamine)-L-ala-D-glu-meso-2,6-diaminopimeloyl-D-ala-D-ala + 0.139553 UTP + 0.409798 L-Valine + 0.000330231 Zinc -> 52.2462 ADP + 52.2462 H+ + 52.242 Phosphate + 0.749462 Diphosphate | cytosol | - | - | -
CYSTGL_1: Cystathionine g lyase | H2O + L Cystathionine -> 2-Oxobutanoate + L-Cysteine + Ammonium | cytosol | - | WP_051486573.1 | -
CYSTL_1: Cystathionine b lyase | H2O + L Cystathionine -> L-Homocysteine + Ammonium + Pyruvate | cytosol | - | WP_051486573.1 | -
CYSTS_2: Cystathionine b synthase | L-Homocysteine + L-Serine -> H2O + L Cystathionine | cytosol | - | - | -

Genes: WP_038371721.1, WP_051486573.1, WP_038371734.1, WP_038371735.1, WP_038369989.1, WP_038371491.1, WP_038373446.1, WP_038372931.1, WP_051486355.1, WP_038370141.1